GDP-alpha-D-mannose biosynthesis in Bifidobacterium subtile

Class: Nucleotide-sugar biosynthesis. Proteins placed by automatic annotation (unreviewed entries).

Other members. Genes: BISU_0511 (A0A087E9Q3)
